Pathway: Mismatch repair - Thalassococcus sp. S3
KEGG pathway thaa03430
Organism: Thalassococcus sp. S3 (Prokaryotes > Bacteria > Alphaproteobacteria > Thalassococcus)
Derived from the reference map by orthology, which does not show that the pathway is active here.
Class: Genetic Information Processing > Replication and repair

DNA mismatch repair (MMR) is a highly conserved biological pathway that plays a key role in maintaining genomic stability. MMR corrects DNA mismatches generated during DNA replication, thereby preventing mutations from becoming permanent in dividing cells. MMR also suppresses homologous recombination and was recently shown to play a role in DNA damage signaling. Defects in MMR are associated with genome-wide instability, predisposition to certain types of cancer including HNPCC, resistance to certain chemotherapeutic agents, and abnormalities in meiosis and sterility in mammalian systems. The Escherichia coli MMR pathway has been extensively studied and is well characterized. In E. coli, the mismatch-activated MutS-MutL-ATP complex licenses MutH to incise the nearest unmethylated GATC sequence. UvrD and an exonuclease generate a gap. This gap is filled by pol III and DNA ligase. The GATC sites are then methylated by Dam. Several human MMR proteins have been identified based on their homology to E. coli MMR proteins. These include human homologs of MutS and MutL. Although E. coli MutS and MutL proteins are homodimers, human MutS and MutL homologs are heterodimers. The role of hemimethylated dGATC sites as a signal for strand discrimination is not conserved from E. coli to human. Human MMR is presumed to be nick-directed in vivo, and is thought to discriminate daughter and template strands using a strand-specific nick.

## Genes
* CFI11_23415: DNA mismatch repair protein MutS [K03555]
* CFI11_21285: DNA mismatch repair protein MutL [K03572]
* CFI11_08395: DNA helicase II [K03657; EC 5.6.2.4]
* CFI11_21880: exonuclease I [K01141; EC 3.1.11.1]
* CFI11_16145: exodeoxyribonuclease VII large subunit [K03601; EC 3.1.11.6]
* CFI11_00745: exodeoxyribonuclease VII small subunit [K03602; EC 3.1.11.6]
* recJ (CFI11_08205): single-stranded-DNA-specific exonuclease RecJ [K07462; EC 3.1.-.-]
* CFI11_10630: single-stranded DNA-binding protein [K03111]
* CFI11_17815: DNA polymerase III subunit alpha [K02337; EC 2.7.7.7]
* CFI11_01015: DNA polymerase III subunit beta [K02338; EC 2.7.7.7]
* CFI11_20115: DNA polymerase III subunit gamma/tau [K02343; EC 2.7.7.7]
* CFI11_21670: DNA polymerase III subunit delta [K02340; EC 2.7.7.7]
* CFI11_15545: DNA polymerase III subunit delta' [K02341; EC 2.7.7.7]
* CFI11_00020: DNA polymerase III subunit epsilon [K02342; EC 2.7.7.7]
* CFI11_14350: DNA polymerase III subunit epsilon [K02342; EC 2.7.7.7]
* CFI11_10425: DNA polymerase III subunit chi [K02339; EC 2.7.7.7]
* CFI11_10780: DNA ligase (NAD(+)) LigA [K01972; EC 6.5.1.2]
